# Nitrogen metabolism - Natrinema pellirubrum
KEGG pathway npe00910
Organism: Natrinema pellirubrum (Prokaryotes > Archaea > Methanobacteriota > Natrinema)
The steps and any description are KEGG's general ones. This genome's genes are matched to them by orthology.
Class: Metabolism > Energy metabolism

Assimilatory nitrate reduction, nitrate => ammonia (module M00531, complete in this genome):
1. Nitrate <=> Nitrite. Nitrite + Acceptor + H2O <=> Nitrate + Reduced acceptor (R00798, EC 1.7.99.-). Catalysed by nitrate reductase / nitrite oxidoreductase, alpha subunit: Natpe_3622; nitrate reductase / nitrite oxidoreductase, beta subunit: Natpe_2458, Natpe_3623; assimilatory nitrate reductase catalytic subunit: Natpe_0145.
2. Nitrite => Ammonia. Ammonia + 2 H2O + 6 Oxidized ferredoxin <=> Nitrite + 6 Reduced ferredoxin + 6 H+ (R00790, EC 1.7.7.1). Catalysed by ferredoxin-nitrite reductase: Natpe_0146, Natpe_0726, Natpe_3733.

Further reactions:
- Nitrite => Nitric oxide. Nitric oxide + H2O + Ferricytochrome c <=> Nitrite + Ferrocytochrome c + H+ (R00783, EC 1.7.2.1). Catalysed by nitrite reductase (NO-forming): Natpe_0640, Natpe_2365; nitrite reductase (NO-forming) / hydroxylamine reductase: Natpe_2452.
- Nitrite => Nitric oxide. Nitric oxide + H2O + Oxidized azurin <=> Nitrite + Reduced azurin + H+ (R00785, EC 1.7.2.1). Catalysed by nitrite reductase (NO-forming): Natpe_0640, Natpe_2365; nitrite reductase (NO-forming) / hydroxylamine reductase: Natpe_2452.
- Nitric oxide => Nitrous oxide. 2 Nitric oxide + 2 Ferrocytochrome c + 2 H+ <=> Nitrous oxide + 2 Ferricytochrome c + H2O (R00294, EC 1.7.2.5). Catalysed by nitric oxide reductase subunit B: Natpe_3790.
- Nitrate => Nitrite. Nitrate + Hydroquinone <=> Nitrite + Quinone + H2O (R09497, EC 1.7.5.1). Catalysed by nitrate reductase / nitrite oxidoreductase, alpha subunit: Natpe_3622; nitrate reductase / nitrite oxidoreductase, beta subunit: Natpe_2458, Natpe_3623.
- Ammonia => L-Glutamine. ATP + L-Glutamate + Ammonia <=> ADP + Orthophosphate + L-Glutamine (R00253, EC 6.3.1.2). Catalysed by glutamine synthetase: Natpe_0426, Natpe_1114.
- L-Glutamine => L-Glutamate. 2 L-Glutamate + 2 Oxidized ferredoxin <=> L-Glutamine + 2-Oxoglutarate + 2 Reduced ferredoxin + 2 H+ (R00021, EC 1.4.7.1). Catalysed by glutamate synthase (ferredoxin): Natpe_0471.
- L-Glutamate <=> Ammonia. L-Glutamate + NAD+ + H2O <=> 2-Oxoglutarate + Ammonia + NADH + H+ (R00243, EC 1.4.1.3). Catalysed by glutamate dehydrogenase (NAD(P)+): Natpe_0778, Natpe_1069, Natpe_1754, Natpe_1792, Natpe_1887, Natpe_2874.
- L-Glutamate <=> Ammonia. L-Glutamate + NADP+ + H2O <=> 2-Oxoglutarate + Ammonia + NADPH + H+ (R00248, EC 1.4.1.3). Catalysed by glutamate dehydrogenase (NAD(P)+): Natpe_0778, Natpe_1069, Natpe_1754, Natpe_1792, Natpe_1887, Natpe_2874.
- CO2 => HCO3-. HCO3- + H+ <=> CO2 + H2O (R10092, EC 4.2.1.1). Catalysed by carbonic anhydrase: Natpe_3650.
- Hydroxylamine => Ammonia. Ammonia + NAD+ + H2O <=> Hydroxylamine + NADH + H+ (R00143, EC 1.7.99.1). Catalysed by nitrite reductase (NO-forming) / hydroxylamine reductase: Natpe_2452.

Other genes on the map:
- Natpe_0196: nitrate/nitrite transporter [K02575]

Modules complete in this genome:
- Assimilatory nitrate reduction, nitrate => ammonia (M00531)
